# External stimuli response > symbiont > common symbiotic signalling pathway (CSSP) > LysM receptor kinase (NFR5/NFP)

Organism: Oryza sativa Japonica Group
Source: MapMan bin assignment (MapMan store resource 541)

Genes assigned to this bin (1):
- LOC107277087 (serine/threonine receptor-like kinase NFP)

Identifier: 26.10.1.2
Parent bin: External stimuli response > symbiont > common symbiotic signalling pathway (CSSP)
